Cellular respiration > oxidative phosphorylation > ATP synthase complex > assembly > chaperone (ATP10)
Setaria viridis, MapMan bin assignment (PLAZA 5.0)

Identifier: 2.4.6.3.1
Parent bin: Cellular respiration > oxidative phosphorylation > ATP synthase complex > assembly

Genes assigned to this bin (1):
- LOC117850660 (uncharacterized LOC117850660)
